Organism: Oropetium thomaeum
Source: MapMan bin assignment (PLAZA 5.0)

Genes assigned to this bin (1):
- Ot_Chr4_g07457

MapMan bin: Secondary metabolism > terpenoids > methylerythritol phosphate (MEP) pathway > 4-hydroxy-3-methylbut-2-enyl diphosphate reductase
Identifier: 9.1.2.8
Parent bin: Secondary metabolism > terpenoids > methylerythritol phosphate (MEP) pathway
